AGORA2 Bradyrhizobium japonicum WSM2793: Naphthalene degradation
Organism: Bradyrhizobium japonicum WSM2793
4 reactions and 4 genes.

reaction | equation | compartment | EC | gene rule | PMID
salicylate,NADH:oxygen oxidoreductase | 4-Hydroxymethylsalicylate + 2 H+ + NADH + O2 => 4-Hydroxymethylcatechol + CO2 + H2O + NAD+ | cytosol | 1.14.13.1 | A3AS_RS0134775 or A3AS_RS0132665 or A3AS_RS0123875 | -
salicylate,NADH:oxygen oxidoreductase | 2 H+ + m-Cresotic acid + NADH + O2 => 4-Methylcatechol + CO2 + H2O + NAD+ | cytosol | 1.14.13.1 | A3AS_RS0132665 or A3AS_RS0123875 or A3AS_RS0134775 | -
Acetyl-CoA:acetoacetyl-CoA transferase, alpha subunit (EC 2.8.3.8) | Naphthyl-2-methyl-succinic acid + Succinyl-CoA <=> Naphthyl-2-methyl-succinyl-CoA + Succinate | cytosol | 2.8.3.- | A3AS_RS0120825 and unknown gene | -
salicylate,NADH:oxygen oxidoreductase | 3-Methylsalicylate + 2 H+ + NADH + O2 => 3-Methylcatechol + CO2 + H2O + NAD+ | cytosol | 1.14.13.1 | A3AS_RS0134775 or A3AS_RS0123875 or A3AS_RS0132665 | -